Retinol metabolism in unclassified Muribaculaceae (metagenomic species pangenome msp_0813)
Subsystem of Gut microbiome atlas model msp_0813, a genome-scale metabolic model of unclassified Muribaculaceae (metagenomic species pangenome msp_0813). It holds 3 reactions.
The model file names no subsystems; reactions are grouped by the subsystem or pathway that their identifiers have in BiGG, VMH, KEGG or MetaCyc, so a group may be only a fragment of its pathway.

- NADH + H+ + Retinal -> NAD + Retinol in the cytosol. Retinol:NAD+ oxidoreductase (EC 1.1.1.105, 1.1.1.1), no gene assigned.
- NADPH + H+ + Retinal -> NADP + Retinol in the cytosol. retinol: NADP+ oxidoreductase (EC 1.1.1.-, 1.1.1.300), no gene assigned.
- NADP + 9-cis-Retinol <-> NADPH + H+ + 9-cis-Retinal in the cytosol. rxn11894 (EC 1.1.1.-), no gene assigned.